L-tryptophan degradation via kynurenine pathway in Apis cerana cerana

Class: Amino-acid degradation. Proteins placed by automatic annotation (unreviewed entries).

Sub-pathway: L-kynurenine from L-tryptophan
Step 1 of 2: tryptophan 2,3-dioxygenase (EC 1.13.11.11). Genes: APICC_06330 (A0A2A3ES24)
  L-tryptophan + O2 = N-formyl-L-kynurenine [RHEA:24536]
Step 2 of 2: arylformamidase (EC 3.5.1.9). Genes: APICC_03699 (A0A2A3E9X7)
  N-formyl-L-kynurenine + H2O = L-kynurenine + formate + H(+) [RHEA:13009]
